Organism: Photobacterium lipolyticum. Proteins placed by automatic annotation (unreviewed entries).

Sub-pathway: (S)-malate from isocitrate
Step 2 of 2: malate synthase (EC 2.3.3.9). Genes: C9I89_21235 (A0A2T3MSE7)
  glyoxylate + acetyl-CoA + H2O = (S)-malate + CoA + H(+) [RHEA:18181]

Pathway: glyoxylate cycle (carbohydrate metabolism) in Photobacterium lipolyticum.
